EMBL GEMs Corynebacterium ciconiae DSM 44920, a genome-scale metabolic model of Corynebacterium ciconiae DSM 44920: subsystems with one or two reactions
The model file names no subsystems; reactions are grouped by the subsystem or pathway that their identifiers have in BiGG, VMH, KEGG or MetaCyc, so a group may be only a fragment of its pathway.

Urea cycle and metabolism of amino groups
- 4-Aminobutanal + H2O + NADP+ → 4-Aminobutanoate + 2 H+ + NADPH in the cytosol. 4-Aminobutyraldehyde:NAD+ oxidoreductase (EC 1.2.1.3), encoded by WP_018019453.1.

Lipids
- Acetyl-CoA + Decanoyl CoA ⇌ 3-Oxododecanoyl-CoA + CoA in the cytosol. Acetyl CoA C acyltransferase  decanoyl CoA (EC 2.3.1.16), no gene assigned.
- NAD+ + Decanoyl CoA ⇌ Trans-Dec-2-enoyl-CoA + H+ + NADH in the cytosol. Acyl CoA dehydrogenase  decanoyl CoA (EC 1.1.1, 1.3.99.3), no gene assigned.

Aminosugars metabolism
- N-Acetyl-D-glucosamine 6-phosphate ⇌ N-Acetyl-D-glucosamine 1-phosphate in the cytosol. Phosphoacetylglucosamine mutase (EC 5.4.2.3), encoded by WP_018018748.1.

Carbohydrate Metabolism
- (S)-2-Acetolactate + H+ → CO2 + R Acetoin in the cytosol. Acetolactate decarboxylase (EC 4.1.1.5), encoded by WP_018020218.1.

Propanoate metabolism
- ATP + CoA + Propionate (n-C3:0) → AMP + Propanoyl-CoA + Diphosphate in the cytosol. Acetyl-CoA synthase (propionate) (EC 6.2.1.17), encoded by WP_018018613.1.
- ATP + Bicarbonate + Propanoyl-CoA → ADP + H+ + (S)-Methylmalonyl-CoA + Phosphate in the cytosol. Propionyl-CoA carboxylase (EC 6.4.1.3), no gene assigned.

Nucleotide Metabolism
- AMP + Inorganic triphosphate ⇌ ADP + Diphosphate in the cytosol. Adenylate kinase (Inorganic triphosphate) (EC 2.7.4.3), encoded by WP_018018718.1.
- H+ + H2O + 5-Methylcytosine ⇌ Ammonium + Thymine in the cytosol. 5-Methylcytosine aminohydrolase (EC 3.5.4.1), encoded by WP_018018507.1.

Thiamine metabolism
- 5-amino-1-(5-phospho-D-ribosyl)imidazole + 2 H+ → 4-Amino-5-hydroxymethyl-2-methylpyrimidine + Glycolaldehyde + Phosphate in the cytosol. 4 amino 5 hydroxymethyl 2 methylpyrimidine synthetase, encoded by WP_018020063.1.

IMP Biosynthesis
- 5-amino-1-(5-phospho-D-ribosyl)imidazole + CO2 ⇌ 5-amino-1-(5-phospho-D-ribosyl)imidazole-4-carboxylate + H+ in the cytosol. Phosphoribosylaminoimidazole carboxylase (EC 4.1.1.21), encoded by (WP_018020107.1 and WP_018020108.1) or (WP_018020107.1 and WP_018020122.1).

Ubiquinone Biosynthesis
- 2-Demethylmenaquinone 8 + S-Adenosyl-L-methionine + H+ → S-Adenosyl-L-homocysteine + Menaquinol 8 in the cytosol. S-adenosylmethione:2-demthylmenaquinone methyltransferase (menaquinone 8), encoded by WP_026161262.1.

beta-Alanine metabolism
- Beta-Alanine + Pyruvate ⇌ L-Alanine + Malonate semialdehyde in the cytosol. B alanine pyruvate aminotransferase (EC 2.6.1.18), no gene assigned.

Glycine, serine and threonine metabolism
- Betaine aldehyde + H2O + NAD+ → Glycine betaine + 2 H+ + NADH in the cytosol. Betaine-aldehyde dehydrogenase (EC 1.2.1.8), encoded by WP_018019154.1.
- Glycine + H+ + Lipoylprotein → CO2 + S Aminomethyldihydrolipoylprotein in the cytosol. Glycine-cleavage complex (EC 1.4.4.2), encoded by WP_018019075.1.

Alternate Carbon and Nitrogen source, Amines and Polyamines Metabolism
- Betaine aldehyde + H2O + NADP+ → Glycine betaine + 2 H+ + NADPH in the cytosol. Betaine-aldehyde dehydrogenase (EC 1.2.1.8), encoded by WP_018019154.1.

Other Amino Acid Metabolism
- Choline + NAD+ → Betaine aldehyde + H+ + NADH in the cytosol. Choline dehydrogenase (EC 1.1.1.1), encoded by WP_018019156.1.

Pyrimidine metabolism
- CTP + H+ + H2O → Ammonium + UTP in the cytosol. DCTP deaminase (EC 3.5.4.13), encoded by WP_018019528.1.

Purine metabolism
- ATP + Deoxyguanosine → ADP + DGMP + H+ in the cytosol. Deoxyguanosine kinase (EC 2.7.1.113, 2.7.1.145, 2.7.1.74), no gene assigned.
- ATP + IDP → ADP + ITP in the cytosol. Nucleoside diphosphate kinase  ATPIDP (EC 2.7.4.6), encoded by WP_018018944.1.

UTP/CTP de novo Synthesis
- (S)-Dihydroorotate + Menaquinone 6 ⇌ Orotate + Menaquinol 6 in the cytosol. DHORD3 (EC 1.3.3.1), encoded by WP_018019717.1.

Pyrimidine catabolism
- 5,6-dihydrouracil + H2O → H+ + N-Carbamoyl-beta-alanine in the cytosol. Dihydropyrimidinase (5,6-dihydrouracil) (EC 3.5.2.2), no gene assigned.
- 2 H+ + H2O + N-Carbamoyl-beta-alanine → Beta-Alanine + CO2 + Ammonium in the cytosol. B-ureidopropionase (EC 3.5.1.6), encoded by WP_018019600.1.

Riboflavin metabolism
- GTP + 3 H2O → Formate + 2 H+ + Diphosphate + 2 5 Diamino 6 hydroxy 4 5 phosphoribosylamino pyrimidine in the cytosol. GTP cyclohydrolase II, encoded by WP_018019774.1.
- H+ + H2O + 2 5 Diamino 6 hydroxy 4 5 phosphoribosylamino pyrimidine → 5-Amino-6-(5'-phosphoribosylamino)uracil + Ammonium in the cytosol. Diaminohydroxyphosphoribosylaminopyrimidine deaminase, encoded by WP_018019776.1.

Fatty acid synthesis
- 3 H+ + Malonyl-[acyl-carrier protein] + 2 NADPH + Octadecanoyl-ACP (n-C18:0ACP) → Acyl carrier protein + CO2 + H2O + 2 NADP+ + Eicosanoyl-ACP (n-C20:0) in the cytosol. Fatty acid biosynthesis (n-C20:0), no gene assigned.

Methane metabolism
- Formate + NAD+ → CO2 + NADH in the cytosol. Formate dehydrogenase (EC 1.2.1.2), encoded by WP_018018704.1 and WP_083878227.1.

Central Metabolism
- Menaquinone 8 [cytosol] + Succinate [cytosol] + 2 H+ [periplasm] → Fumarate [cytosol] + 2 H+ [cytosol] + Menaquinol 8 [cytosol]. Fumarate reductase / succinate dehydrogenase (irreversible) (periplasmic, membrane potential dissipating), encoded by WP_018019488.1 and WP_018019489.1 and WP_018019490.1.

One carbon pool by folate
- 5,6,7,8-Tetrahydrofolate + S Aminomethyldihydrolipoylprotein → 5,10-Methylenetetrahydrofolate + Ammonium + Dihydrolipolprotein in the cytosol. Glycine cleavage complex (EC 2.1.2.10), encoded by WP_018019074.1.

Glutamate metabolism
- L-Glutamine + H2O → L-Glutamate + Ammonium in the cytosol. Glutaminase (EC 6.3.5.5), encoded by WP_018019051.1.
- L-Glutamate + H2O + NADP+ ⇌ 2-Oxoglutarate + H+ + NADPH + Ammonium in the cytosol. Glutamate dehydrogenase (NADP) (EC 1.4.1.4), encoded by WP_026161345.1.

Glyoxylate and dicarboxylate metabolism
- Glycolate + O2 → Glyoxylate + Hydrogen peroxide in the cytosol. Glycolate oxidase (EC 1.1.3.15), encoded by WP_018019785.1.
- Glyoxylate + H2O + NAD+ → 2 H+ + NADH + Oxalate in the cytosol. Glyoxylate oxidase, encoded by WP_018019453.1.

Glycogen Metabolism
- 1124 H2O + Glycogen (n=1500 repeat units) (glc alpha 1,4/6 glc) → 750 D-Glucose + 375 Maltose in the extracellular space. Glycogen hydrolysis by samylases, encoded by WP_026161492.1.

Glutathione metabolism
- 2 Reduced glutathione + Hydrogen peroxide → Oxidized glutathione + 2 H2O in the cytosol. Glutathione peridoxase (EC 1.11.1.9), encoded by WP_018018846.1.

Tyrosine metabolism
- 2-Hydroxyhepta-2-4-dienedioate ⇌ 2-Oxohept-3-ene-1,7-dioate in the cytosol. 2-hydroxyhepta-2,4-diene-1,7-dioate isomerase, encoded by WP_018019221.1.

Glycine, serine, alanine, and threonine metabolism
- L-Homoserine + NAD+ ⇌ L-Aspartate 4-semialdehyde + H+ + NADH in the cytosol. HSDx (EC 1.1.1.3), encoded by WP_018020019.1.

Energy Metabolism
- 2 H2 + NADP+ + Ferredoxin (oxidized form 4:2) ⇌ 3 H+ + NADPH + Ferredoxin (reduced form 4:2) in the cytosol. Ferredoxin NADPH linked hydrogenase, no gene assigned.

Channel-type facilitator
- Potassium [cytosol] + H+ [extracellular space] → H+ [cytosol] + Potassium [extracellular space]. Potassium transport out via proton antiport, encoded by WP_018019376.1 or WP_018019377.1 or WP_018019378.1.

Respiratory chain
- D-Lactate + Menaquinone 6 → Pyruvate + Menaquinol 6 in the cytosol. LDH D1, encoded by WP_018018624.1.

Starch and sucrose metabolism
- H2O + Maltose → 2 D-Glucose in the cytosol. Alpha glucosidase (EC 3.2.1.20), encoded by WP_018019721.1.

Fructose and mannose metabolism
- GTP + H+ + D-Mannose 1-phosphate → GDP-D-mannose + Diphosphate in the cytosol. Mannose 1 phosphate guanylyltransferase (EC 2.7.7.13), encoded by WP_018020118.1.

Vitamins and Cofactor Biosynthesis
- 2-C-methyl-D-erythritol 2,4-cyclodiphosphate + H+ + Ferredoxin (reduced form 4:2) → 1-hydroxy-2-methyl-2-(E)-butenyl 4-diphosphate + H2O + Ferredoxin (oxidized form 4:2) in the cytosol. 2C-methyl-D-erythritol 2,4 cyclodiphosphate dehydratase, encoded by WP_051067240.1.
- D-4'-Phosphopantothenate + CTP + L-Cysteine → N-((R)-4-Phosphopantothenoyl)-L-cysteine + CDP + H+ + Phosphate in the cytosol. Phosphopantothenate-cysteine ligase (EC 6.3.2.5), encoded by WP_018019811.1.

Inositol phosphate metabolism
- D-Glucose 6-phosphate → 1D-myo-Inositol 1-phosphate in the cytosol. Myo Inositol 1 phosphate synthase (EC 5.5.1.4), encoded by WP_018018347.1.

1 2 Propanediol Catabolism
- CoA + NAD+ + Propanal ⇌ H+ + NADH + Propanoyl-CoA in the cytosol. Methylmalonate-semialdehyde dehydrogenase (propanol) (EC 1.2.1.87), encoded by WP_018019617.1.

Inositol Metabolism
- CoA + Malonate semialdehyde + NAD+ → Acetyl-CoA + CO2 + NADH in the cytosol. Methylmalonate-semialdehyde dehydrogenase (malonic semialdehyde) (EC 1.2.1.27), encoded by WP_018019617.1.

Sugar Metabolism
- Maltoheptaose → Maltooligosyltrehalose in the cytosol. MOTS, encoded by WP_018020274.1.
- H2O + Maltooligosyltrehalose → Maltopentaose + Trehalose in the cytosol. MOTH, encoded by WP_083878340.1.

Wood Ljungadhl Pathway
- H+ + 5,10-Methylenetetrahydrofolate + 2 NADH + Ferredoxin (oxidized form 4:2) ⇌ 5-Methyltetrahydrofolate + 2 NAD+ + Ferredoxin (reduced form 4:2) in the cytosol. 5,10-methylenetetrahydrofolate reductase (Ferredoxin) Electron bifurcating, no gene assigned.

Nicotinate and nicotinamide metabolism
- H+ + Nicotinate + 5-Phospho-alpha-D-ribose 1-diphosphate → Nicotinate D-ribonucleotide + Diphosphate in the cytosol. NAPRTase (EC 2.4.2.11), encoded by WP_018018865.1.

Other
- H+ + Ammonia ⇌ Ammonium in the cytosol. Ammomnium proton dissociation, spontaneous (no gene).

NAD Metabolism
- H2O + NMN → Phosphate + N Ribosylnicotinamide C11H15N2O5 in the cytosol. Nicotinamide ribonucleotide phosphohydrolase (EC 3.1.3.5), no gene assigned.

Biomass and maintenance functions
- ATP + H2O → ADP + H+ + Phosphate in the cytosol. Nucleoside-triphosphatase (ATP) (EC 3.6.4.9), encoded by WP_018019459.1 or WP_018020140.1 or WP_083878294.1.
- ATP + H2O → ADP + H+ + Phosphate in the cytosol. ATP maintenance requirement (EC 3.6.1.15, 3.6.1.3, 3.6.1.5), spontaneous (no gene).

Nitrite metabolism
- Nitrate + Reduced thioredoxin → H2O + Nitrite + Oxidized thioredoxin in the cytosol. NTRARz, encoded by WP_018020408.1.

Photorespiration/Glyoxylate Degredation
- H+ + Oxalate → CO2 + Formate in the cytosol. Oxalate decarboxylase (EC 4.1.1.2), no gene assigned.

Folate biosynthesis
- Chorismate + Ammonium → 4-amino-4-deoxychorismate + H2O in the cytosol. PABB (EC 2.6.1.85), encoded by WP_083878308.1.

Gluconeogenesis
- H+ + Pyruvate + Lipoamide → CO2 + S-Acetyldihydrolipoamide in the cytosol. Pyruvate dehydrogenase (lipoamide) (EC 1.2.4.1), encoded by WP_026161260.1.
- CoA + S-Acetyldihydrolipoamide ⇌ Acetyl-CoA + Dihydrolipoamide in the cytosol. Pyruvate dehydrogenase (dihydrolipoamide) reversible (EC 2.3.1.12), no gene assigned.

Respiration
- ATP + Diphosphate → ADP + Inorganic triphosphate in the cytosol. Polyphosphate kinase, encoded by WP_018019255.1.
- ATP + Phosphate → ADP + Diphosphate in the cytosol. Polyphosphate kinase, encoded by WP_018019255.1.

CoA Biosynthesis
- D-4'-Phosphopantothenate + ATP + L-Cysteine → N-((R)-4-Phosphopantothenoyl)-L-cysteine + AMP + H+ + Diphosphate in the cytosol. 4'-Phosphopantothenate:L-cysteine ligase (EC 6.3.2.5), encoded by WP_018019811.1.

Putative Transporters
- H+ [extracellular space] + Phenylpropanoate [extracellular space] ⇌ H+ [cytosol] + Phenylpropanoate [cytosol]. 3-phenylpropionate transport via proton symport, reversible, no gene assigned.

Cofactor Metabolism
- Isochorismate + Succinic semialdehyde → 2-Succinyl-6-hydroxy-2,4-cyclohexadiene-1-carboxylate + Pyruvate in the cytosol. SHCHCS, encoded by WP_026161261.1.
- Fe2+ + Sirohydrochlorin 2 → 2 H+ + Siroheme in the cytosol. SHCHF2, encoded by WP_083878253.1.

Alanine, aspartate and glutamate metabolism
- Pyruvate + L-Serine ⇌ L-Alanine + Hydroxypyruvate in the cytosol. Serine-pyruvate aminotransferase (EC 2.6.1.51), no gene assigned.

Oxidoreduction of electron transfer metabolites
- H+ + NADPH + Succinyl-CoA ⇌ CoA + NADP+ + Succinic semialdehyde in the cytosol. Succinyl-coA reductase (NADPH) (EC 1.2.1.76), encoded by WP_018018699.1.

FUM transport
- Succinate [cytosol] + Fumarate [extracellular space] ⇌ Fumarate [cytosol] + Succinate [extracellular space]. Succinate:fumarate antiporter, encoded by WP_018018472.1 or WP_018019241.1.

Cofactor and Prosthetic Group Metabolism
- Hydrogen peroxide + Reduced thioredoxin → 2 H2O + Oxidized thioredoxin in the cytosol. Hydrogen peroxide reductase (thioredoxin) (EC 1.11.1.16), encoded by WP_018018846.1 or (WP_018018382.1 and WP_018018889.1).

Tryptophan metabolism
- 2-Oxoglutarate + L-Tryptophan ⇌ L-Glutamate + Indolepyruvate in the cytosol. Tryptophan transaminase (EC 2.6.1.27), encoded by WP_018018618.1 or WP_018019422.1.